# DNA damage response > nucleotide excision repair (NER) > multi-functional TFIIh complex > core module > subunit TFB1

Organism: Amborella trichopoda
Source: MapMan bin assignment (PLAZA 5.0)

Genes assigned to this bin (1):
- ATR0751G036

Identifier: 14.6.3.2.4
Parent bin: DNA damage response > nucleotide excision repair (NER) > multi-functional TFIIh complex > core module
